Phytohormone action > strigolactone > biosynthesis > carotenoid cleavage dioxygenase (CCD7)
Anthoceros agrestis, MapMan bin assignment (PLAZA 5.0)

Identifier: 11.9.1.2
Parent bin: Phytohormone action > strigolactone > biosynthesis

Genes assigned to this bin (1):
- AagrBONN_evm.TU.Sc2ySwM_117.1981
